One subsystem of EMBL GEMs Corynebacterium glutamicum ATCC 13032, a genome-scale metabolic model of Corynebacterium glutamicum ATCC 13032: 3 reactions and 2 genes.
The model file names no subsystems; reactions are grouped by the subsystem or pathway that their identifiers have in BiGG, VMH, KEGG or MetaCyc, so a group may be only a fragment of its pathway.

- CO2 + H2O <=> Carbonic acid in the cytosol. Carboxylic acid dissociation, encoded by NP_601868.1.
- NADH + 2 Nitric oxide + 2 O2 => H+ + NAD+ + 2 Nitrate in the cytosol. Nitric oxide dioxygenase (EC 1.14.12.17), encoded by NP_602030.1.
- NADPH + 2 Nitric oxide + 2 O2 => H+ + NADP+ + 2 Nitrate in the cytosol. Nitric oxide dioxygenase (EC 1.14.12.17), encoded by NP_602030.1.

Subsystem: Nitrogen metabolism